Organism: Trichophyton interdigitale MR816. Proteins placed by automatic annotation (unreviewed entries).

Other members. Genes: H109_05807 (A0A059J327), H109_03314 (A0A059JAE6)

Pathway: selenocysteinyl-tRNA(Sec) biosynthesis (aminoacyl-trna biosynthesis) in Trichophyton interdigitale MR816.
